# Citrate cycle (TCA cycle) - Nocardioides marmotae
KEGG pathway nmar00020
Organism: Nocardioides marmotae (Prokaryotes > Bacteria > Actinomycetota > Nocardioides)
The steps and any description are KEGG's general ones. This genome's genes are matched to them by orthology.
Class: Metabolism > Carbohydrate metabolism

The citrate cycle (TCA cycle, Krebs cycle) is an important aerobic pathway for the final steps of the oxidation of carbohydrates and fatty acids. The cycle starts with acetyl-CoA, the activated form of acetate, derived from glycolysis and pyruvate oxidation for carbohydrates and from beta oxidation of fatty acids. The two-carbon acetyl group in acetyl-CoA is transferred to the four-carbon compound of oxaloacetate to form the six-carbon compound of citrate. In a series of reactions two carbons in citrate are oxidized to CO2 and the reaction pathway supplies NADH for use in the oxidative phosphorylation and other metabolic processes. The pathway also supplies important precursor metabolites including 2-oxoglutarate. At the end of the cycle the remaining four-carbon part is transformed back to oxaloacetate. According to the genome sequence data, many organisms seem to lack genes for the full cycle, but contain genes for specific segments.

## Citrate cycle (TCA cycle, Krebs cycle) (module M00009, complete in this genome)
(1) Acetyl-CoA + Oxaloacetate <=> Citrate. Citrate + CoA <=> Acetyl-CoA + H2O + Oxaloacetate (R00351, EC 2.3.3.1). Catalysed by citrate synthase: HPC71_03060, HPC71_17255, HPC71_18815.
(2) Citrate <=> Isocitrate. Citrate <=> cis-Aconitate + H2O (R01325, EC 4.2.1.3). Catalysed by aconitate hydratase: HPC71_08895. Then: Isocitrate <=> cis-Aconitate + H2O (R01900, EC 4.2.1.3). Catalysed by aconitate hydratase: HPC71_08895. Alternatively: Citrate <=> Isocitrate (R01324, EC 4.2.1.3). Catalysed by aconitate hydratase: HPC71_08895.
(3) Isocitrate => 2-Oxoglutarate. Isocitrate + NADP+ <=> Oxalosuccinate + NADPH + H+ (R01899, EC 1.1.1.42). Catalysed by isocitrate dehydrogenase: HPC71_16855. Then: Oxalosuccinate <=> 2-Oxoglutarate + CO2 (R00268, EC 1.1.1.42). Catalysed by isocitrate dehydrogenase: HPC71_16855. Alternatively: Isocitrate + NADP+ <=> 2-Oxoglutarate + CO2 + NADPH + H+ (R00267, EC 1.1.1.42). Catalysed by isocitrate dehydrogenase: HPC71_16855.
(4) 2-Oxoglutarate + Enzyme N6-(lipoyl)lysine => [Dihydrolipoyllysine-residue succinyltransferase] S-succinyldihydrolipoyllysine. 2-Oxoglutarate + Thiamin diphosphate <=> 3-Carboxy-1-hydroxypropyl-ThPP + CO2 (R00621, EC 1.2.4.2). Catalysed by multifunctional 2-oxoglutarate metabolism enzyme: HPC71_15070. Then: 3-Carboxy-1-hydroxypropyl-ThPP + Enzyme N6-(lipoyl)lysine <=> [Dihydrolipoyllysine-residue succinyltransferase] S-succinyldihydrolipoyllysine + Thiamin diphosphate (R03316, EC 1.2.4.2). Catalysed by multifunctional 2-oxoglutarate metabolism enzyme: HPC71_15070. Alternatively: 2-Oxoglutarate + Enzyme N6-(lipoyl)lysine <=> [Dihydrolipoyllysine-residue succinyltransferase] S-succinyldihydrolipoyllysine + CO2 (R01700, EC 1.2.4.2). Catalysed by multifunctional 2-oxoglutarate metabolism enzyme: HPC71_15070.
(5) [Dihydrolipoyllysine-residue succinyltransferase] S-succinyldihydrolipoyllysine <=> Succinyl-CoA + Enzyme N6-(dihydrolipoyl)lysine. Succinyl-CoA + Enzyme N6-(dihydrolipoyl)lysine <=> CoA + [Dihydrolipoyllysine-residue succinyltransferase] S-succinyldihydrolipoyllysine (R02570, EC 2.3.1.61). Catalysed by multifunctional 2-oxoglutarate metabolism enzyme: HPC71_15070.
(6) Enzyme N6-(dihydrolipoyl)lysine <=> Enzyme N6-(lipoyl)lysine. Enzyme N6-(dihydrolipoyl)lysine + NAD+ <=> Enzyme N6-(lipoyl)lysine + NADH + H+ (R07618, EC 1.8.1.4). Catalysed by dihydrolipoyl dehydrogenase: lpdA (HPC71_13220), lpdA (HPC71_16560).
- Alternative to steps 4-5: 2-Oxoglutarate <=> Succinyl-CoA. 2 Reduced ferredoxin + Succinyl-CoA + CO2 + 2 H+ <=> 2 Oxidized ferredoxin + 2-Oxoglutarate + CoA (R01197, EC 1.2.7.11, 1.2.7.3). Catalysed by 2-oxoglutarate/2-oxoacid ferredoxin oxidoreductase subunit alpha: HPC71_02245; 2-oxoglutarate/2-oxoacid ferredoxin oxidoreductase subunit beta: HPC71_02240.
(7) Succinyl-CoA <=> Succinate. ATP + Succinate + CoA <=> ADP + Orthophosphate + Succinyl-CoA (R00405, EC 6.2.1.5). Catalysed by succinyl-CoA synthetase alpha subunit: sucD (HPC71_16915); succinyl-CoA synthetase beta subunit: sucC (HPC71_16920).
(8) Succinate <=> Fumarate. Quinone + Succinate <=> Hydroquinone + Fumarate (R02164, EC 1.3.5.1). Catalysed by succinate dehydrogenase flavoprotein subunit: HPC71_16800; succinate dehydrogenase iron-sulfur subunit: HPC71_16805; succinate dehydrogenase cytochrome b subunit: HPC71_16795.
(9) Fumarate <=> (S)-Malate. (S)-Malate <=> Fumarate + H2O (R01082, EC 4.2.1.2). Catalysed by fumarate hydratase, class I: HPC71_04755; fumarate hydratase, class II: HPC71_04740.
(10) (S)-Malate => Oxaloacetate. (S)-Malate + NAD+ <=> Oxaloacetate + NADH + H+ (R00342, EC 1.1.1.37). Catalysed by malate dehydrogenase: HPC71_16870. Alternatively: (S)-Malate + Quinone <=> Oxaloacetate + Hydroquinone (R00361, EC 1.1.5.4). Catalysed by malate dehydrogenase (quinone): mqo (HPC71_01385).

## Pyruvate oxidation, pyruvate => acetyl-CoA (module M00307, complete in this genome)
(1) Pyruvate + Thiamin diphosphate => 2-(alpha-Hydroxyethyl)thiamine diphosphate. Pyruvate + Thiamin diphosphate <=> 2-(alpha-Hydroxyethyl)thiamine diphosphate + CO2 (R00014, EC 1.2.4.1). Catalysed by pyruvate dehydrogenase E1 component: aceE (HPC71_14085).
(2) 2-(alpha-Hydroxyethyl)thiamine diphosphate + Enzyme N6-(lipoyl)lysine <=> [Dihydrolipoyllysine-residue acetyltransferase] S-acetyldihydrolipoyllysine + Thiamin diphosphate (R03270, EC 1.2.4.1). Catalysed by pyruvate dehydrogenase E1 component: aceE.
(3) [Dihydrolipoyllysine-residue acetyltransferase] S-acetyldihydrolipoyllysine <=> Acetyl-CoA + Enzyme N6-(dihydrolipoyl)lysine. Acetyl-CoA + Enzyme N6-(dihydrolipoyl)lysine <=> CoA + [Dihydrolipoyllysine-residue acetyltransferase] S-acetyldihydrolipoyllysine (R02569, EC 2.3.1.12). Catalysed by pyruvate dehydrogenase E2 component (dihydrolipoyllysine-residue acetyltransferase): sucB (HPC71_02665), sucB (HPC71_13225), HPC71_19705.
- Alternative to steps 1-3: Pyruvate => Acetyl-CoA. Pyruvate + CoA + NAD+ <=> Acetyl-CoA + CO2 + NADH + H+ (R00209, EC 1.2.1.104). Catalysed by pyruvate dehydrogenase E1 component: aceE; dihydrolipoyl dehydrogenase: lpdA; pyruvate dehydrogenase E2 component (dihydrolipoyllysine-residue acetyltransferase): sucB, HPC71_19705. Alternatively: 2 Reduced ferredoxin + Acetyl-CoA + CO2 + 2 H+ <=> 2 Oxidized ferredoxin + Pyruvate + CoA (R01196, EC 1.2.7.11). Catalysed by 2-oxoglutarate/2-oxoacid ferredoxin oxidoreductase subunit alpha: HPC71_02245; 2-oxoglutarate/2-oxoacid ferredoxin oxidoreductase subunit beta: HPC71_02240.
(4) Enzyme N6-(dihydrolipoyl)lysine <=> Enzyme N6-(lipoyl)lysine. Reaction R07618 (lpdA), as in step 6 of module M00009.

## Further reactions
- Oxaloacetate => Phosphoenolpyruvate. GTP + Oxaloacetate <=> GDP + Phosphoenolpyruvate + CO2 (R00431, EC 4.1.1.32). Catalysed by phosphoenolpyruvate carboxykinase (GTP): HPC71_00570.
- Oxaloacetate => Phosphoenolpyruvate. ITP + Oxaloacetate <=> IDP + Phosphoenolpyruvate + CO2 (R00726, EC 4.1.1.32). Catalysed by phosphoenolpyruvate carboxykinase (GTP): HPC71_00570.
- Pyruvate => Oxaloacetate. ATP + Pyruvate + HCO3- <=> ADP + Orthophosphate + Oxaloacetate (R00344, EC 6.4.1.1). Catalysed by pyruvate carboxylase: HPC71_16520.

## Compounds on the reference map, across all species
Pyruvate; Acetyl-CoA; 2-Oxoglutarate; Oxaloacetate; Succinate; Thiamin diphosphate; Phosphoenolpyruvate; Succinyl-CoA; Fumarate; (S)-Malate; Citrate; Isocitrate; cis-Aconitate; 2-(alpha-Hydroxyethyl)thiamine diphosphate; Oxalosuccinate; 3-Carboxy-1-hydroxypropyl-ThPP; Enzyme N6-(lipoyl)lysine; Enzyme N6-(dihydrolipoyl)lysine; [Dihydrolipoyllysine-residue succinyltransferase] S-succinyldihydrolipoyllysine; [Dihydrolipoyllysine-residue acetyltransferase] S-acetyldihydrolipoyllysine

## Modules complete in this genome
- Citrate cycle, first carbon oxidation, oxaloacetate => 2-oxoglutarate (M00010)
- Citrate cycle, second carbon oxidation, 2-oxoglutarate => oxaloacetate (M00011)
- Gluconeogenesis, oxaloacetate => fructose-6P (M00003)
- Citrate cycle (TCA cycle, Krebs cycle) (M00009)
- Pyruvate oxidation, pyruvate => acetyl-CoA (M00307)

## Related pathways
- Glycolysis / Gluconeogenesis; Ascorbate and aldarate metabolism; Fatty acid biosynthesis; Fatty acid degradation; Oxidative phosphorylation; Arginine biosynthesis; Alanine, aspartate and glutamate metabolism; Valine, leucine and isoleucine degradation; Tyrosine metabolism; D-Amino acid metabolism; Glyoxylate and dicarboxylate metabolism
